Organism: Candidatus Rickettsiella isopodorum. Proteins placed by automatic annotation (unreviewed entries).

Sub-pathway: L-glutamate from L-proline
Step 2 of 2: L-glutamate gamma-semialdehyde dehydrogenase (EC 1.2.1.88); proline dehydrogenase (EC 1.5.5.2). Genes: A1D18_00600 (A0A1J8NQ31)
  L-glutamate 5-semialdehyde + NAD(+) + H2O = L-glutamate + NADH + 2 H(+) [RHEA:30235]
  L-proline + a quinone = (S)-1-pyrroline-5-carboxylate + a quinol + H(+) [RHEA:23784]

Pathway: L-proline degradation into L-glutamate (amino-acid degradation) in Candidatus Rickettsiella isopodorum.
